Pathway: Carbon fixation in photosynthetic organisms - Desulfurococcus amylolyticus 1221n
KEGG pathway dka00710
Organism: Desulfurococcus amylolyticus 1221n (Prokaryotes > Archaea > Thermoproteota > Desulfurococcus)
The steps and any description are KEGG's general ones. This genome's genes are matched to them by orthology.
Class: Metabolism > Energy metabolism

## Reactions
- CO2 + D-Ribulose 1,5-bisphosphate => 3-Phospho-D-glycerate. D-Ribulose 1,5-bisphosphate + CO2 + H2O <=> 2 3-Phospho-D-glycerate (R00024, EC 4.1.1.39). Catalysed by ribulose-bisphosphate carboxylase large chain: DKAM_1140.
- 3-Phospho-D-glycerate => 3-Phospho-D-glyceroyl phosphate. ATP + 3-Phospho-D-glycerate <=> ADP + 3-Phospho-D-glyceroyl phosphate (R01512, EC 2.7.2.3). Catalysed by phosphoglycerate kinase: DKAM_0184.
- 3-Phospho-D-glyceroyl phosphate => D-Glyceraldehyde 3-phosphate. D-Glyceraldehyde 3-phosphate + Orthophosphate + NAD+ <=> 3-Phospho-D-glyceroyl phosphate + NADH + H+ (R01061, EC 1.2.1.59). Catalysed by glyceraldehyde-3-phosphate dehydrogenase (NAD(P)+) (phosphorylating): DKAM_0185.
- 3-Phospho-D-glyceroyl phosphate => D-Glyceraldehyde 3-phosphate. D-Glyceraldehyde 3-phosphate + Orthophosphate + NADP+ <=> 3-Phospho-D-glyceroyl phosphate + NADPH + H+ (R01063, EC 1.2.1.59). Catalysed by glyceraldehyde-3-phosphate dehydrogenase (NAD(P)+) (phosphorylating): DKAM_0185.
- D-Glyceraldehyde 3-phosphate <=> Glycerone phosphate (R01015, EC 5.3.1.1). Catalysed by triosephosphate isomerase (TIM): DKAM_1246.
- D-Glyceraldehyde 3-phosphate + Glycerone phosphate => D-Fructose 1,6-bisphosphate. D-Fructose 1,6-bisphosphate <=> Glycerone phosphate + D-Glyceraldehyde 3-phosphate (R01068, EC 4.1.2.13). Catalysed by fructose-bisphosphate aldolase, class I: DKAM_0616.
- D-Erythrose 4-phosphate + Glycerone phosphate => Sedoheptulose 1,7-bisphosphate. Sedoheptulose 1,7-bisphosphate <=> Glycerone phosphate + D-Erythrose 4-phosphate (R01829, EC 4.1.2.13). Catalysed by fructose-bisphosphate aldolase, class I: DKAM_0616.
- D-Ribose 5-phosphate <=> D-Ribulose 5-phosphate (R01056, EC 5.3.1.6). Catalysed by ribose 5-phosphate isomerase A: DKAM_0464; ribose 5-phosphate isomerase B: DKAM_1397.
